Organism: Drosophila melanogaster

Receptors in cell-cell communication lists:
1. AstC-R1: listed by FlyPhoneDB2; other; moderate rank; prediction
2. AstC-R2: listed by FlyPhoneDB2; other; moderate rank; prediction
3. CG10804: listed by FlyPhoneDB2; other; moderate rank; prediction

Ligand: Ance
Protein name: Angiotensin-converting enzyme